One subsystem of EMBL GEMs Thalassotalea crassostreae LPB0090, a genome-scale metabolic model of Thalassotalea crassostreae LPB0090: 13 reactions and 19 genes.
The model file names no subsystems; reactions are grouped by the subsystem or pathway that their identifiers have in BiGG, VMH, KEGG or MetaCyc, so a group may be only a fragment of its pathway.

1. Aspartate kinase, EC 2.7.2.4
   L-Aspartate + ATP <=> 4-Phospho-L-aspartate + ADP  (cytosol)
   Genes: WP_068544376.1 or WP_068546083.1 or WP_068546150.1 or WP_068547576.1

2. Aspartate-semialdehyde dehydrogenase, EC 1.2.1.11
   L-Aspartate 4-semialdehyde + Nicotinamide adenine dinucleotide phosphate + Phosphate <=> 4-Phospho-L-aspartate + H+ + Nicotinamide adenine dinucleotide phosphate - reduced  (cytosol)
   Genes: WP_068545655.1

3. L-allo-threonine dehydrogenase, EC 1.1.1.381
   L-Allo-threonine + Nicotinamide adenine dinucleotide phosphate <=> L-2-Amino-3-oxobutanoate + H+ + Nicotinamide adenine dinucleotide phosphate - reduced  (cytosol)
   Genes: WP_068546171.1 or WP_068547674.1

4. Homoserine dehydrogenase (NADPH), EC 1.1.1.3
   L-Homoserine + Nicotinamide adenine dinucleotide phosphate <=> L-Aspartate 4-semialdehyde + H+ + Nicotinamide adenine dinucleotide phosphate - reduced  (cytosol)
   Genes: WP_068544376.1 or WP_068546150.1

5. Dihydrodipicolinate synthase
   L-Aspartate 4-semialdehyde + Pyruvate => 2,3-Dihydrodipicolinate + H+ + 2 H2O  (cytosol)
   Genes: WP_068545857.1 or WP_082897278.1

6. Dihydrodipicolinate reductase (NADPH), EC 1.3.1.26
   2,3-Dihydrodipicolinate + H+ + Nicotinamide adenine dinucleotide phosphate - reduced => Nicotinamide adenine dinucleotide phosphate + 2,3,4,5-Tetrahydrodipicolinate  (cytosol)
   Genes: WP_068545293.1

7. Tetrahydrodipicolinate succinylase, EC 2.3.1.117
   H2O + Succinyl-CoA + 2,3,4,5-Tetrahydrodipicolinate => Coenzyme A + N-Succinyl-2-L-amino-6-oxoheptanedioate  (cytosol)
   Genes: WP_068546634.1 or WP_068547098.1 or WP_082897240.1

8. Succinyldiaminopimelate transaminase, EC 2.6.1.17
   2-Oxoglutarate + N-Succinyl-LL-2,6-diaminoheptanedioate <=> L-Glutamate + N-Succinyl-2-L-amino-6-oxoheptanedioate  (cytosol)
   Genes: WP_068547871.1

9. Homoserine kinase, EC 2.7.1.39
   ATP + L-Homoserine => ADP + H+ + O-Phospho-L-homoserine  (cytosol)
   Genes: WP_068546149.1

10. Threonine synthase, EC 4.2.3.1
   H2O + O-Phospho-L-homoserine => Phosphate + L-Threonine  (cytosol)
   Genes: WP_068546148.1

11. Succinyl-diaminopimelate desuccinylase, EC 3.5.1.18
   H2O + N-Succinyl-LL-2,6-diaminoheptanedioate => LL-2,6-Diaminoheptanedioate + Succinate  (cytosol)
   Genes: WP_068547636.1

12. Diaminopimelate epimerase, EC 5.1.1.7
   LL-2,6-Diaminoheptanedioate <=> Meso-2,6-Diaminoheptanedioate  (cytosol)
   Genes: WP_068544349.1

13. Diaminopimelate decarboxylase, EC 4.1.1.20
   Meso-2,6-Diaminoheptanedioate + H+ => CO2 + L-Lysine  (cytosol)
   Genes: WP_068544350.1

Subsystem: Threonine and Lysine Metabolism